Organism: Deinococcus proteolyticus MRP. Proteins placed by automatic annotation (unreviewed entries).

Sub-pathway: D-glyceraldehyde 3-phosphate and acetaldehyde from 2-deoxy-alpha-D-ribose 1-phosphate
Step 2 of 2: deoxyribose-phosphate aldolase (EC 4.1.2.4). Genes: deoC (Deipr_0702, F0RLF8)
  2-deoxy-D-ribose 5-phosphate = D-glyceraldehyde 3-phosphate + acetaldehyde [RHEA:12821]

Pathway: 2-deoxy-D-ribose 1-phosphate degradation (carbohydrate degradation) in Deinococcus proteolyticus MRP.
